Solute transport > carrier-mediated transport > APC superfamily > potassium cation transporter (HAK/KUP/KT)
Populus trichocarpa, MapMan bin assignment (PLAZA 5.0)

Identifier: 24.2.3.11
Parent bin: Solute transport > carrier-mediated transport > APC superfamily

Genes assigned to this bin (26):
LOC18094002, LOC18094003, LOC18094543, LOC18102064, LOC18104213, LOC18105571, LOC7455225, LOC7458207, LOC7459054, LOC7462448, LOC7462642, LOC7465509, LOC7465510, LOC7466311, LOC7470536, LOC7471450, LOC7471487, LOC7474234, LOC7480436, LOC7480787, LOC7482833, LOC7482835, LOC7485169, LOC7491314, LOC7497530,
Potri.008G147300
